A KEGG organism pathway
Organism: Flavisolibacter ginsenosidimutans (Prokaryotes > Bacteria > Bacteroidota > Flavisolibacter)
The steps and any description are KEGG's general ones. This genome's genes are matched to them by orthology.

[Genes]
* FSB75_00425: formylglycine-generating enzyme family protein [K13444; EC 1.8.3.7]
* FSB75_06280: formylglycine-generating enzyme family protein [K13444; EC 1.8.3.7]
* FSB75_03500: DUF1211 domain-containing protein [K24915]
* FSB75_04080: DUF1211 domain-containing protein [K24915]
* FSB75_16565: DUF1211 domain-containing protein [K24915]
* FSB75_20210: glycosyl hydrolase [K01201; EC 3.2.1.45]
* FSB75_20215: glucosylceramidase [K01201; EC 3.2.1.45]
* FSB75_06950: alpha-N-acetylglucosaminidase [K01205; EC 3.2.1.50]
* FSB75_10420: alpha-N-acetylglucosaminidase [K01205; EC 3.2.1.50]
* FSB75_10425: alpha-N-acetylglucosaminidase [K01205; EC 3.2.1.50]
* FSB75_09840: beta-glucuronidase [K01195; EC 3.2.1.31]
* FSB75_00485: alpha-L-fucosidase [K01206; EC 3.2.1.51]
* FSB75_00490: alpha-L-fucosidase [K01206; EC 3.2.1.51]
* FSB75_06275: crotonobetainyl-CoA--carnitine CoA-transferase [K01206; EC 3.2.1.51]
* FSB75_09615: alpha-L-fucosidase [K01206; EC 3.2.1.51]
* FSB75_00505: family 20 glycosylhydrolase [K12373; EC 3.2.1.52]
* FSB75_00750: family 20 glycosylhydrolase [K12373; EC 3.2.1.52]
* FSB75_03255: family 20 glycosylhydrolase [K12373; EC 3.2.1.52]
* FSB75_10530: beta-N-acetylhexosaminidase [K12373; EC 3.2.1.52]
* FSB75_12820: family 20 glycosylhydrolase [K12373; EC 3.2.1.52]
* FSB75_00230: exo-alpha-sialidase [K01186; EC 3.2.1.18]
* FSB75_00235: exo-alpha-sialidase [K01186; EC 3.2.1.18]
* FSB75_00245: exo-alpha-sialidase [K01186; EC 3.2.1.18]
* FSB75_00735: exo-alpha-sialidase [K01186; EC 3.2.1.18]
* FSB75_00470: N(4)-(beta-N-acetylglucosaminyl)-L-asparaginase [K01444; EC 3.5.1.26]

Name of this pathway: Lysosome - Flavisolibacter ginsenosidimutans
KEGG pathway fgg04142
Class: Cellular Processes > Transport and catabolism
